Fatty acid biosynthesis in Thermopolyspora flexuosa

Class: Lipid metabolism. Proteins placed by automatic annotation (unreviewed entries).

Member: beta-ketoacyl-[acyl-carrier-protein] synthase III (EC 2.3.1.180). Genes: fabH (FHX40_1260, A0A543IVI3)
  malonyl-[ACP] + acetyl-CoA + H(+) = 3-oxobutanoyl-[ACP] + CO2 + CoA [RHEA:12080]
Member: beta-ketoacyl-[acyl-carrier-protein] synthase I (EC 2.3.1.41); beta-ketoacyl-[acyl-carrier-protein] synthase II (EC 2.3.1.179). Genes: FHX40_1258 (A0A543IVI6)
  a fatty acyl-[ACP] + malonyl-[ACP] + H(+) = a 3-oxoacyl-[ACP] + holo-[ACP] + CO2 [RHEA:22836]
  (9Z)-hexadecenoyl-[ACP] + malonyl-[ACP] + H(+) = 3-oxo-(11Z)-octadecenoyl-[ACP] + holo-[ACP] + CO2 [RHEA:55040]
Other members. Genes: FHX40_0507 (A0A543ITH9), acpP (FHX40_1259, A0A543IVK1)
